NAD(+) biosynthesis in Tessaracoccus bendigoensis DSM 12906

Class: Cofactor biosynthesis. Proteins placed by automatic annotation (unreviewed entries).

Sub-pathway: iminoaspartate from L-aspartate (oxidase route)
Step 1 of 1: L-aspartate oxidase (EC 1.4.3.16). Genes: SAMN02745244_00147 (A0A1M6ACN7)
  L-aspartate + O2 = iminosuccinate + H2O2 [RHEA:25876]

Sub-pathway: nicotinate D-ribonucleotide from nicotinate
Step 1 of 1: nicotinate phosphoribosyltransferase (EC 6.3.4.21). Genes: SAMN02745244_01850 (A0A1M6H0P6)
  5-phospho-alpha-D-ribose 1-diphosphate + nicotinate + ATP + H2O = nicotinate beta-D-ribonucleotide + ADP + phosphate + diphosphate [RHEA:36163]

Sub-pathway: nicotinate D-ribonucleotide from quinolinate
Step 1 of 1: nicotinate-nucleotide diphosphorylase (carboxylating) (EC 2.4.2.19). Genes: SAMN02745244_00146 (A0A1M6AC93)
  nicotinate beta-D-ribonucleotide + CO2 + diphosphate = quinolinate + 5-phospho-alpha-D-ribose 1-diphosphate + 2 H(+) [RHEA:12733]

Sub-pathway: deamido-NAD(+) from nicotinate D-ribonucleotide
Step 1 of 1: nicotinate-nucleotide adenylyltransferase (EC 2.7.7.18). Genes: nadD (SAMN02745244_03441, A0A1M6MRU2)
  nicotinate beta-D-ribonucleotide + ATP + H(+) = deamido-NAD(+) + diphosphate [RHEA:22860]

Sub-pathway: NAD(+) from deamido-NAD(+) (L-Gln route)
Step 1 of 1: NAD(+) synthase (glutamine-hydrolyzing) (EC 6.3.5.1). Genes: nadE (SAMN02745244_03557, A0A1M6N5P1)
  deamido-NAD(+) + L-glutamine + ATP + H2O = L-glutamate + AMP + diphosphate + NAD(+) + H(+) [RHEA:24384]

Sub-pathway: NAD(+) from deamido-NAD(+) (ammonia route)
Step 1 of 1: NAD(+) synthase (EC 6.3.1.5). Genes: nadE (SAMN02745244_03469, A0A1M6MV30)
  deamido-NAD(+) + NH4(+) + ATP = AMP + diphosphate + NAD(+) + H(+) [RHEA:21188]

Not placed at a step:
Other members. Genes: SAMN02745244_00148 (A0A1M6ACR8)
